# Vitamin B6 metabolism - Capnocytophaga cynodegmi
KEGG pathway ccyn00750
Organism: Capnocytophaga cynodegmi (Prokaryotes > Bacteria > Bacteroidota > Capnocytophaga)
Genes are placed on KEGG's reference pathway by orthology. The organism may not use every step.
Class: Metabolism > Metabolism of cofactors and vitamins

[Reactions]
- 2-Oxo-3-hydroxy-4-phosphobutanoate <=> O-Phospho-4-hydroxy-L-threonine. O-Phospho-4-hydroxy-L-threonine + 2-Oxoglutarate <=> 2-Oxo-3-hydroxy-4-phosphobutanoate + L-Glutamate (R05085, EC 2.6.1.52). Catalysed by phosphoserine aminotransferase: CGC48_08880.
- 3-Amino-2-oxopropyl phosphate => Pyridoxine phosphate. 3-Amino-2-oxopropyl phosphate + 1-Deoxy-D-xylulose 5-phosphate <=> Pyridoxine phosphate + Orthophosphate + 2 H2O (R05838, EC 2.6.99.2). Catalysed by pyridoxine 5-phosphate synthase: CGC48_05360.
- Pyridoxine phosphate => Pyridoxal phosphate. Pyridoxine phosphate + Oxygen <=> Hydrogen peroxide + Pyridoxal phosphate (R00278, EC 1.4.3.5). Catalysed by pyridoxamine 5'-phosphate oxidase: pdxH (CGC48_08395).
- Pyridoxine <=> Pyridoxal. Pyridoxine + Oxygen <=> Pyridoxal + Hydrogen peroxide (R01711, EC 1.4.3.5). Catalysed by pyridoxamine 5'-phosphate oxidase: pdxH.
- Pyridoxamine phosphate => Pyridoxal phosphate. Pyridoxamine phosphate + H2O + Oxygen <=> Pyridoxal phosphate + Ammonia + Hydrogen peroxide (R00277, EC 1.4.3.5). Catalysed by pyridoxamine 5'-phosphate oxidase: pdxH.
- Pyridoxamine <=> Pyridoxal. Pyridoxamine + H2O + Oxygen <=> Pyridoxal + Ammonia + Hydrogen peroxide (R01710, EC 1.4.3.5). Catalysed by pyridoxamine 5'-phosphate oxidase: pdxH.

[Compounds on the reference map, across all species]
Pyridoxal phosphate; L-Glutamine; D-Ribose 5-phosphate; D-Glyceraldehyde 3-phosphate; Succinate semialdehyde; Pyridoxal; Glycolaldehyde; D-Erythrose 4-phosphate; Pyridoxine; Pyridoxamine; Pyridoxine phosphate; Pyridoxamine phosphate; 4-Pyridoxate; 4-Pyridoxolactone; 2-(Acetamidomethylene)succinate; 3-Hydroxy-2-methylpyridine-5-carboxylate; 4-Phospho-D-erythronate; 2-(Hydroxymethyl)-4-oxobutanoate; 3-Hydroxy-2-methylpyridine-4,5-dicarboxylate; 2-(Hydroxymethyl)-3-(acetamidomethylene)succinate; 3-Hydroxy-4-hydroxymethyl-2-methylpyridine-5-carboxylate; 2-Methyl-3-hydroxy-5-formylpyridine-4-carboxylate; Isopyridoxal; 5-Pyridoxolactone; 2-Oxo-3-hydroxy-4-phosphobutanoate; O-Phospho-4-hydroxy-L-threonine; 4-Hydroxy-L-threonine; 2-Amino-3-oxo-4-phosphonooxybutyrate; 3-Amino-2-oxopropyl phosphate

[Related pathways]
- Glycolysis / Gluconeogenesis; Pentose phosphate pathway; Glyoxylate and dicarboxylate metabolism; Butanoate metabolism; Thiamine metabolism
